Organism: Phytoactinopolyspora alkaliphila. Proteins placed by automatic annotation (unreviewed entries).

Member: purine-nucleoside phosphorylase (EC 2.4.2.1). Genes: G1H11_07550 (A0A6N9YJV9)
  a purine 2'-deoxy-D-ribonucleoside + phosphate = a purine nucleobase + 2-deoxy-alpha-D-ribose 1-phosphate [RHEA:36431]

Pathway: purine nucleoside salvage (purine metabolism) in Phytoactinopolyspora alkaliphila.
